One subsystem of EMBL GEMs Methylohalobius crimeensis 10Ki, a genome-scale metabolic model of Methylohalobius crimeensis 10Ki: 17 reactions and 24 genes.
The model file names no subsystems; reactions are grouped by the subsystem or pathway that their identifiers have in BiGG, VMH, KEGG or MetaCyc, so a group may be only a fragment of its pathway.

1. ATP synthase (four protons for one ATP) (periplasm), EC 3.6.3.14
   ADP [cytosol] + Phosphate [cytosol] + 4 H+ [periplasm] => ATP [cytosol] + 3 H+ [cytosol] + H2O [cytosol]
   Genes: WP_022950164.1 and WP_022950165.1 and WP_022950166.1 and WP_022950167.1 and WP_022950168.1 and WP_022950169.1 and WP_022950170.1 and WP_022950171.1

2. Cytochrome oxidase bd (ubiquinol-8: 2 protons)
   2 H+ [cytosol] + 0.5 O2 [cytosol] + Ubiquinol-8 [cytosol] => H2O [cytosol] + Ubiquinone-8 [cytosol] + 2 H+ [extracellular space]
   Genes: WP_022948830.1 and WP_022948831.1

3. Cytochrome oxidase bd (ubiquinol-8: 2 protons) (periplasm)
   2 H+ [cytosol] + 0.5 O2 [cytosol] + Ubiquinol-8 [cytosol] => H2O [cytosol] + Ubiquinone-8 [cytosol] + 2 H+ [periplasm]
   Genes: WP_022948830.1 and WP_022948831.1

4. Glucose dehydrogenase (ubiquinone-8 as acceptor) (periplasm)
   Ubiquinone-8 [cytosol] + D-Glucose [periplasm] + H2O [periplasm] => Ubiquinol-8 [cytosol] + D-Gluconate [periplasm] + H+ [periplasm]
   Genes: WP_022950063.1 or WP_084685015.1

5. L-Lactate dehydrogenase (ubiquinone), EC 1.1.2.3
   L-Lactate + Ubiquinone-8 => Pyruvate + Ubiquinol-8  (cytosol)
   Genes: WP_022949718.1

6. NADPH Quinone Reductase (Ubiquinone-8)
   H+ + NADPH + Ubiquinone-8 => NADP+ + Ubiquinol-8  (cytosol)
   Genes: WP_022947706.1

7. NAD transhydrogenase, EC 1.6.1.3
   NAD+ + NADPH => NADH + NADP+  (cytosol)
   Genes: WP_022948711.1 or (WP_022947961.1 and WP_022947962.1)

8. Nitrite Reductase (NADH), EC 1.7.1.4
   5 H+ + 3 NADH + Nitrite => 2 H2O + 3 NAD+ + Ammonium  (cytosol)
   Genes: WP_022949675.1 and WP_022949676.1

9. QRr
   H+ + NADPH + Ubiquinone => NADP+ + Ubiquinol  (cytosol)
   Genes: WP_022947169.1

10. Succinate dehydrogenase (irreversible)
   Ubiquinone-8 + Succinate => Fumarate + Ubiquinol-8  (cytosol)

11. NAD(P) transhydrogenase, EC 1.6.1.1
   NADH [cytosol] + NADP+ [cytosol] + 2 H+ [extracellular space] => 2 H+ [cytosol] + NAD+ [cytosol] + NADPH [cytosol]
   Genes: WP_022947961.1 and WP_022947962.1

12. NAD(P) transhydrogenase (periplasm), EC 1.6.1.1
   NADH [cytosol] + NADP+ [cytosol] + 2 H+ [periplasm] => 2 H+ [cytosol] + NAD+ [cytosol] + NADPH [cytosol]
   Genes: WP_022947961.1 and WP_022947962.1

13. Thioredoxin reductase (NADPH), EC 1.8.1.9
   H+ + NADPH + Oxidized thioredoxin => NADP+ + Reduced thioredoxin  (cytosol)
   Genes: WP_022948633.1 or WP_084684876.1 or (WP_022948633.1 and WP_026596388.1)

14. Cytochrome oxidase bd (menaquinol-8: 2 protons) (periplasm)
   2 H+ [cytosol] + Menaquinol 8 [cytosol] + 0.5 O2 [cytosol] => H2O [cytosol] + Menaquinone 8 [cytosol] + 2 H+ [periplasm]
   Genes: WP_022948830.1 and WP_022948831.1

15. L-Lactate dehydrogenase (menaquinone), EC 1.1.2.3
   L-Lactate + Menaquinone 8 => Menaquinol 8 + Pyruvate  (cytosol)
   Genes: WP_022949718.1

16. NADH dehydrogenase (menaquinone-8 & 0 protons)
   H+ + Menaquinone 8 + NADH => Menaquinol 8 + NAD+  (cytosol)
   Genes: WP_022949387.1

17. NADPH Quinone Reductase (Menaquinone-8)
   H+ + Menaquinone 8 + NADPH => Menaquinol 8 + NADP+  (cytosol)
   Genes: WP_022949387.1

Subsystem: Oxidative Phosphorylation